Organism: Hoeflea sp. IMCC20628, genome GCF_001011155.1 (Alphaproteobacteria); 2 of 3 orthologous groups of one pathway present.

- LipA, Lipoate synthase (COG0320; EC 2.8.1.8): IMCC20628_RS10240 (WP_047030129.1, 329 aa)
  [[Fe-S] cluster scaffold protein carrying a second [4Fe-4S](2+) cluster] + N(6)-octanoyl-L-lysyl-[protein] + 2 oxidized [2Fe-2S]-[ferredoxin] + 2 S-adenosyl-L-methionine + 4 H(+) = [[Fe-S] cluster scaffold protein] + N(6)-[(R)-dihydrolipoyl]-L-lysyl-[protein] + 4 Fe(3+) + 2 hydrogen sulfide + 2 5'-deoxyadenosine + 2 L-methionine + 2 reduced [2Fe-2S]-[ferredoxin]
- LipB, Lipoate-protein ligase B (COG0321; EC 2.3.1.181): IMCC20628_RS10765 (WP_047030217.1, 244 aa)
  octanoyl-[ACP] + L-lysyl-[protein] = N(6)-octanoyl-L-lysyl-[protein] + holo-[ACP] + H(+)
Not found in this genome: LplA (COG0095)

Pathway or system: Lipoate biosynthesis.
